External stimuli response > pathogen > pattern-triggered immunity (PTI) network > fungal elicitor response > protein kinase (PBL27/RLCK185)
Citrus clementina, MapMan bin assignment (PLAZA 5.0)

Identifier: 26.9.1.2.3
Parent bin: External stimuli response > pathogen > pattern-triggered immunity (PTI) network > fungal elicitor response

Genes assigned to this bin (4):
- LOC18032499 (serine/threonine-protein kinase PBL27)
- LOC18038011 (probable serine/threonine-protein kinase PBL7)
- LOC18044686 (serine/threonine-protein kinase PBS1)
- LOC18045283 (probable serine/threonine-protein kinase PBL7)
